Teichoic acid biosynthesis in Ammonifex thiophilus

Class: Cell wall biogenesis. Proteins placed by automatic annotation (unreviewed entries).

Member: N-acetylglucosaminyldiphosphoundecaprenol N-acetyl-beta-D-mannosaminyltransferase (EC 2.4.1.187). Genes: DXX99_00080 (A0A3D8P571)
  UDP-N-acetyl-alpha-D-mannosamine + N-acetyl-alpha-D-glucosaminyl-di-trans,octa-cis-undecaprenyl diphosphate = N-acetyl-beta-D-mannosaminyl-(1->4)-N-acetyl-alpha-D-glucosaminyl di-trans,octa-cis-undecaprenyl diphosphate + UDP + H(+) [RHEA:16053]
